Glutathione biosynthesis in Sodiomyces alkalinus F11

Class: Sulfur metabolism. Proteins placed by automatic annotation (unreviewed entries).

Sub-pathway: glutathione from L-cysteine and L-glutamate
Step 1 of 2: glutamate--cysteine ligase (EC 6.3.2.2). Genes: SODALDRAFT_338731 (A0A3N2Q3X5)
  L-cysteine + L-glutamate + ATP = gamma-L-glutamyl-L-cysteine + ADP + phosphate + H(+) [RHEA:13285]
Step 2 of 2: glutathione synthase (EC 6.3.2.3). Genes: SODALDRAFT_311809 (A0A3N2PWT5)
  gamma-L-glutamyl-L-cysteine + glycine + ATP = glutathione + ADP + phosphate + H(+) [RHEA:13557]

Not placed at a step:
Other members. Genes: SODALDRAFT_363515 (A0A3N2PMM6)
